Organism: Xanthomonas populi. Proteins placed by automatic annotation (unreviewed entries).

Member: 4-hydroxybenzoate polyprenyltransferase (EC 2.5.1.39). Genes: ubiA (XpopCFBP1817_19620, A0A2S7E858)
  all-trans-octaprenyl diphosphate + 4-hydroxybenzoate = 4-hydroxy-3-(all-trans-octaprenyl)benzoate + diphosphate [RHEA:27782]
Member: 2-methoxy-6-polyprenyl-1,4-benzoquinol methylase (EC 2.1.1.201); demethylmenaquinone methyltransferase (EC 2.1.1.163). Genes: ubiE (XpopCFBP1817_04850, A0A2S7EXM8)
  a 2-methoxy-6-(all-trans-polyprenyl)benzene-1,4-diol + S-adenosyl-L-methionine = a 5-methoxy-2-methyl-3-(all-trans-polyprenyl)benzene-1,4-diol + S-adenosyl-L-homocysteine + H(+) [RHEA:28286]
  a 2-demethylmenaquinol + S-adenosyl-L-methionine = a menaquinol + S-adenosyl-L-homocysteine + H(+) [RHEA:42640]
Member: 3-demethylubiquinol 3-O-methyltransferase (EC 2.1.1.64); 2-polyprenyl-6-hydroxyphenol methylase (EC 2.1.1.222). Genes: ubiG (XpopCFBP1817_08105, A0A2S7ERM1)
  a 3-demethylubiquinol + S-adenosyl-L-methionine = a ubiquinol + S-adenosyl-L-homocysteine + H(+) [RHEA:44380]
  a 3-(all-trans-polyprenyl)benzene-1,2-diol + S-adenosyl-L-methionine = a 2-methoxy-6-(all-trans-polyprenyl)phenol + S-adenosyl-L-homocysteine + H(+) [RHEA:31411]
Member: 3-demethoxyubiquinol 3-hydroxylase (EC 1.14.99.60). Genes: coq7 (XpopCFBP1817_16505, A0A2S7EJ19)
  a 5-methoxy-2-methyl-3-(all-trans-polyprenyl)benzene-1,4-diol + AH2 + O2 = a 3-demethylubiquinol + A + H2O [RHEA:50908]
Other members. Genes: ubiJ (XpopCFBP1817_13370, A0A2S7EMG5), XpopCFBP1817_13375 (A0A2S7EMJ1), XpopCFBP1817_07235 (A0A2S7ESI8), XpopCFBP1817_07230 (A0A2S7ESN9), ubiB (XpopCFBP1817_00795, A0A2S7F4N2)

Pathway: ubiquinone biosynthesis (cofactor biosynthesis) in Xanthomonas populi.
